Small cell lung cancer
Organism: Sus scrofa. WikiPathways WP4658.
This pathway was inferred from Homo sapiens pathway WP4658.gpml (WP4658_r142502) with a 90.0% conversion rate.
Classified as: lung cancer; signaling pathway; lung small cell carcinoma; cancer; cancer pathway; small cell lung carcinoma pathway

Small cell lung carcinoma (SCLC) is a highly malignant cancer of the lung.

Genes altered in small cell lung carcinoma:
1. TP53 is mutated in 70-90% of SCLCs. 
2. RB1 is inactivated in most SCLCs. 
3. PTEN is mutated in 2-10% of SCLCs. 
4. MYC amplifications and amplification of MYC family members is found in 30% of SCLCs. 
5. FHIT protein expression is lost due to loss of heterozygocity (LOH) on chromosome arm 3p found in more than 80% of SCLCs. 

This description was adapted from Wikipedia. 
Phosphorylation sites were added based on information from [PhosphoSitePlus (R)](https://www.phosphosite.org].

How the pathway is wired (the order is not curated; it follows the arrows of the diagram):
1. Neuroendochrine endothelial cells leads to Primary small cell carcinoma
2. Primary small cell carcinoma leads to Metastatic cell carcinoma
3. (LAMA1, COL4A4, LAMA2, LAMA5, LAMB1, LAMC3, LAMB2, LAMA3, COL4A2, LAMA4, LAMB3, COL4A5, COL4A6, LAMC1, FN1, LAMC2, COL4A1, COL4A3, LAMB4) binds (ITGB1, ITGA6, ITGA2, ITGA2B, ITGA3, ITGAV)
4. (ITGB1, ITGA6, ITGA2, ITGA2B, ITGA3, ITGAV) leads to PTK2
5. PTK2 leads to PIK3R1:PIK3R3:PIK3R2:PIK3CA:PIK3CB:PIK3CD complex
6. PIK3R1:PIK3R3:PIK3R2:PIK3CA:PIK3CB:PIK3CD complex leads to PIP3
7. PIP3 leads to AKT2:AKT1:AKT3 complex
8. AKT2:AKT1:AKT3 complex leads to IKBKG:IKBKB {P at Ser181}:CHUK complex
9. FHIT leads to CASP8 (PMID 17328863)
10. CASP8 leads to BID
11. BID leads to CYCS (LOC100519295) [mitochondria]
12. CYCS (LOC100519295) [mitochondria] leads to CYCS (LOC100519295) (catalysed by BAX [mitochondria]; dashed line)
13. (Venetoclax, Oblimersen, Obatoclax) inhibits BCL2 {+}
14. BCL2 {+} inhibits BAX [mitochondria]
15. CYCS (LOC100519295):APAF1 complex leads to CASP9
16. CASP9 leads to CASP3
17. CASP3 leads to Inhibition of apoptosis (dashed line)
18. PTEN inhibits PIP3
19. Rimiducid leads to CASP9
20. NFKB1:RELA:NFKBIA:NFKBIB complex leads to (NFKBIA {P at Ser36, P at Ser32}, NFKBIB) + NFKB1:RELA complex (catalysed by IKBKG:IKBKB {P at Ser181}:CHUK complex)
21. (NFKBIA {P at Ser36, P at Ser32}, NFKBIB) leads to [Ubiquitin-mediated proteolysis] (dashed line)
22. Retinoic acid binds RXRA:RARB:RXRB:RXRG complex
23. RXRA:RARB:RXRB:RXRG complex is converted to Interrupted control of cell growth, leading to tumor progression [nucleus] (dashed line)
24. MYC {+}:MAX complex inhibits ZBTB17 [nucleus]
25. MYC {+}:MAX complex -> CCND1 [nucleus] (transcription/translation)
26. MYC {+}:MAX complex -> (CKS1B, CKS2) (transcription/translation)
27. ZBTB17 [nucleus] -> CDKN2B [nucleus] (transcription/translation)
28. CDKN2B [nucleus] inhibits CDK6:CDK4:CCND1 complex
29. CDK6:CDK4:CCND1 complex leads to RB1 {P at Ser249} [nucleus] (dashed line)
30. RB1 {P at Ser249} [nucleus] -- E2F1:E2F2:E2F3 complex
31. E2F1:E2F2:E2F3 complex leads to G1/S progression [nucleus] (dashed line)
32. (CKS1B, CKS2) leads to SKP1 [nucleus]
33. SKP1 [nucleus] inhibits CDKN1C:CDKN1B complex
34. CDKN1C:CDKN1B complex inhibits CDK2 [nucleus]
35. NFKB1:RELA complex -> (BIRC2, BIRC3 (LOC100622590), BIRC7, BIRC8, BCL2L1, TRAF2, TRAF3, TRAF4, TRAF5, TRAF6, TRAF1) (transcription/translation)
36. NFKB1:RELA complex -> (PTGS2, NOS2) (transcription/translation)
37. NFKB1:RELA complex -> CCND1 [nucleus] (transcription/translation)
38. (BIRC2, BIRC3 (LOC100622590), BIRC7, BIRC8, BCL2L1, TRAF2, TRAF3, TRAF4, TRAF5, TRAF6, TRAF1) leads to Resistance to apoptotic signals [nucleus] (dashed line)
39. (PTGS2, NOS2) leads to Angiogenesis [nucleus] (dashed line)
40. CCND1 [nucleus] leads to Proliferation [nucleus] (dashed line)
41. DNA damage [nucleus] leads to TP53 [nucleus]
42. TP53 [nucleus] -> (CDKN1A, BAX, DDB2, POLK, BAK1, GADD45G, GADD45A, GADD45B) (transcription/translation)
43. (CDKN1A, BAX, DDB2, POLK, BAK1, GADD45G, GADD45A, GADD45B) leads to Uncontrolled proliferation Increased survival Genomic instability [nucleus] (dashed line)
44. CCNE1:CCNE2:CDK2 complex leads to RB1 {P at Ser249} [nucleus]

Members (95): RXRA, CKS1B, MYC, CASP8, FHIT, BID, RARB, RXRB, RXRG, TP53, CDKN1A, BAX, DDB2, POLK, BAK1, GADD45G, GADD45A, GADD45B, BCL2, LOC100519295, APAF1, CASP3, CASP9, CCNE1, CCNE2, CDK2, CDK6, RB1, CDK4, CCND1, E2F1, E2F2, E2F3, SKP1, CDKN1C, CDKN1B, CKS2, MAX, CDKN2B, ZBTB17, LAMA1, COL4A4, LAMA2, LAMA5, LAMB1, LAMC3, LAMB2, LAMA3, COL4A2, LAMA4, LAMB3, COL4A5, COL4A6, LAMC1, FN1, LAMC2, COL4A1, COL4A3, LAMB4, ITGB1, ITGA6, ITGA2, ITGA2B, ITGA3, ITGAV, PIK3R1, PTK2, PIK3R3, PTEN, AKT2, PIK3R2, PIK3CA, AKT1, PIK3CB, AKT3, PIK3CD, IKBKG, IKBKB, CHUK, NFKB1, RELA, NFKBIA, NFKBIB, BIRC2, LOC100622590, BIRC7, BCL2L1, TRAF2, TRAF3, TRAF4, TRAF5, TRAF6, TRAF1, PTGS2, NOS2

Compounds: Rimiducid (Wikidata Q27279658), Venetoclax (CHEBI:133021), Retinoic acid (CHEBI:6067), PIP3 (HMDB0004249), Oblimersen (Wikidata Q7075165), Obatoclax (Wikidata Q7074645)

Linked pathways: Cell cycle; p53 signaling pathway; Ubiquitin-mediated proteolysis
Notes on components:
- CCNE1: CCNE1; cyclin E
- CCNE2: CCNE2; cyclin E
- CDK2: CDK2; cyclin-dependent kinase 2 [EC:2.7.1.-]
- CDK6: CDK6; cyclin-dependent kinase 6 [EC:2.7.1.-]
- CDK4: CDK4; cyclin-dependent kinase 4 [EC:2.7.1.-]
- CCND1: CCND3; cyclin D3
- E2F1: E2F1; E2F transcription factor 1
- E2F2: E2F2; E2F transcription factor 2
- E2F3: E2F3; E2F transcription factor 3
- CDKN1C: CDKN1A; cyclin-dependent kinase inhibitor 1A (p21 Cip1)
- CDKN1B: CDKN1A; cyclin-dependent kinase inhibitor 1A (p21 Cip1)
- PTK2: PTK2; PTK2 protein tyrosine kinase 2 [EC:2.7.1.112
References:
- Deng WG et al. (2007) Induction of apoptosis by tumor suppressor FHIT via death receptor signaling pathway in human lung cancer cells. Biochem Biophys Res Commun. PMID 17328863
- Hornbeck PV et al. (2015) PhosphoSitePlus, 2014: mutations, PTMs and recalibrations. Nucleic Acids Res. PMID 25514926
- KEGG small cell lung cancer https://www.kegg.jp/dbget-bin/www_bget?pathway+map05222. KEGG Pathway map05222